Peptidoglycan recycling in Lautropia dentalis

Class: Cell wall biogenesis. Proteins placed by automatic annotation (unreviewed entries).

Member: anhydro-N-acetylmuramic acid kinase (EC 2.7.1.170). Genes: anmK (EHV23_12995, A0A3R8LM91)
  1,6-anhydro-N-acetyl-beta-muramate + ATP + H2O = N-acetyl-D-muramate 6-phosphate + ADP + H(+) [RHEA:24952]
Other members. Genes: nagZ (EHV23_07190, A0A3R8NDJ9)
